Glycolysis in Fictibacillus arsenicus

Class: Carbohydrate degradation. Proteins placed by automatic annotation (unreviewed entries).

Sub-pathway: D-glyceraldehyde 3-phosphate and glycerone phosphate from D-glucose
Step 2 of 4: glucose-6-phosphate isomerase (EC 5.3.1.9). Genes: pgi (ABE41_015330, A0A1B1Z7J3)
  alpha-D-glucose 6-phosphate = beta-D-fructose 6-phosphate [RHEA:11816]
Step 3 of 4: 6-phosphofructokinase (EC 2.7.1.11). Genes: pfkA (ABE41_014330, A0A1B1Z6X2)
  beta-D-fructose 6-phosphate + ATP = beta-D-fructose 1,6-bisphosphate + ADP + H(+) [RHEA:16109]

Sub-pathway: D-glyceraldehyde 3-phosphate from glycerone phosphate
Step 1 of 1: triose-phosphate isomerase (EC 5.3.1.1). Genes: tpiA (ABE41_016220, A0A1B1Z7Y8)
  D-glyceraldehyde 3-phosphate = dihydroxyacetone phosphate [RHEA:18585]

Sub-pathway: pyruvate from D-glyceraldehyde 3-phosphate
Step 2 of 5: phosphoglycerate kinase (EC 2.7.2.3). Genes: pgk (ABE41_016225, A0A1B1Z7V5)
  (2R)-3-phosphoglycerate + ATP = (2R)-3-phospho-glyceroyl phosphate + ADP [RHEA:14801]
Step 3 of 5: phosphoglycerate mutase (2,3-diphosphoglycerate-dependent) (EC 5.4.2.11); phosphoglycerate mutase (2,3-diphosphoglycerate-independent) (EC 5.4.2.12). Genes: gpmI (ABE41_016215, A0A1B1Z820)
  (2R)-2-phosphoglycerate = (2R)-3-phosphoglycerate [RHEA:15901]
Step 4 of 5: phosphopyruvate hydratase (EC 4.2.1.11). Genes: eno (ABE41_016210, A0A1B1Z7X0)
  (2R)-2-phosphoglycerate = phosphoenolpyruvate + H2O [RHEA:10164]
Step 5 of 5: pyruvate kinase (EC 2.7.1.40). Genes: ABE41_014325 (A0A1B1Z6Z0)
  pyruvate + ATP = phosphoenolpyruvate + ADP + H(+) [RHEA:18157]
